MapMan bin: Cell cycle organisation > DNA replication > elongation > DNA polymerase alpha complex > primase component POLA3
Species: Coffea canephora
Database: MapMan bin assignment (PLAZA 5.0)
Identifier: 13.2.3.1.3
Parent bin: Cell cycle organisation > DNA replication > elongation > DNA polymerase alpha complex

Genes assigned to this bin (1):
- Cc11_g17150
